Bladder cancer - Cricetulus griseus (Chinese hamster)
KEGG pathway cge05219
Organism: Cricetulus griseus (Chinese hamster) (Eukaryotes > Animals > Mammals > Rodents)
Genes are placed on KEGG's reference pathway by orthology. The organism may not use every step.
Class: Human Diseases > Cancer: specific types

The urothelium covers the luminal surface of almost the entire urinary tract, extending from the renal pelvis, through the ureter and bladder, to the proximal urethra. The majority of urothelial carcinoma are bladder carcinomas, and urothelial carcinomas of the renal pelvis and ureter account for only approximately 7% of the total. Urothelial tumours arise and evolve through divergent phenotypic pathways. Some tumours progress from urothelial hyperplasia to low-grade non-invasive superficial papillary tumours. More aggressive variants arise either from flat, high-grade carcinoma in situ (CIS) and progress to invasive tumours, or they arise de novo as invasive tumours. Low-grade papillary tumors frequently show a constitutive activation of the receptor tyrosine kinase-Ras pathway, exhibiting activating mutations in the HRAS and fibroblast growth factor receptor 3 (FGFR3) genes. In contrast, CIS and invasive tumors frequently show alterations in the TP53 and RB genes and pathways. Invasion and metastases are promoted by several factors that alter the tumour microenvironment, including the aberrant expression of E-cadherins (E-cad), matrix metalloproteinases (MMPs), angiogenic factors such as vascular endothelial growth factor (VEGF).

[Interactions and regulation (reference wiring, genes placed by orthology)]
  Hras activates Braf/Raf1/Araf.
  Braf/Raf1/Araf activates Map2k1 group (Map2k1, Map2k2, 103158537 [MAP2K1], 113835540 [MAP2K1]) by phosphorylation.
  Map2k1 group activates Mapk3/Mapk1 by phosphorylation.
  Mapk3/Mapk1 activates Rps6ka5 by phosphorylation.
  Fgfr3 acts indirectly on Hras group (Hras, Kras, Nras, 100771078 [KRAS], 113837633 [KRAS], 113837935 [KRAS], 113837956 [KRAS], 113837960 [KRAS], 113838098 [KRAS], 113838146 [KRAS], 113838228 [KRAS], 113838326 [KRAS], 113838417 [KRAS], 113838488 [KRAS], 113838583 [KRAS], 113838653 [KRAS], 113838676 [KRAS], 113838679 [KRAS], 113838692 [KRAS], 113838722 [KRAS], 113838746 [KRAS], 113838796 [KRAS], 113838818 [KRAS], 113838871 [KRAS], 113838872 [KRAS], 113838876 [KRAS], 113838892 [KRAS], 113838898 [KRAS], 113838914 [KRAS], 113838921 [KRAS], 113838942 [KRAS], 113838943 [KRAS], 113839007 [KRAS], 113839011 [KRAS], 113839127 [KRAS], 118239746 [KRAS], 118239767 [KRAS], 118239768 [KRAS], 118239770 [KRAS], 118239801 [KRAS], 118239825 [KRAS]).
  Hras group activates Braf/Raf1/Araf.
  100769756 [RASSF1] has lost its interaction with Hras group.
  Dapk1/Dapk2/Dapk3 has lost its interaction with Mapk3/Mapk1.
  100764983 [CDKN2A] has lost its interaction with Mdm2.
  Mdm2 inhibits Tp53.
  Cdkn1a has lost its interaction with the complex of Cdk4 + Ccnd1.
  The complex of Cdk4 + Ccnd1 phosphorylates Rb1.
  100764983 [CDKN2A] has lost its interaction with the complex of Cdk4 + Ccnd1.
  E2f1/E2f2/E2f3 dissociates from Rb1.
  Egf activates Erbb2 and Egfr.

[Genes]
  Tymp (100757152): thymidine phosphorylase [K00758; EC 2.4.2.4]
  100754854: interstitial collagenase A [K01388; EC 3.4.24.7]
  Mmp2 (100774744): 72 kDa type IV collagenase [K01398; EC 3.4.24.24]
  Mmp9 (100770707): matrix metalloproteinase-9 [K01403; EC 3.4.24.35]
  Cdk4 (100760122): cyclin-dependent kinase 4 [K02089; EC 2.7.11.22]
  Hras (100773737): GTPase HRas isoform X2 [K02833]
  Egf (100763146): pro-epidermal growth factor isoform X2 [K04357]
  Egfr (100774580): epidermal growth factor receptor isoform X1 [K04361; EC 2.7.10.1]
  Braf (100771486): LOW QUALITY PROTEIN: serine/threonine-protein kinase B-raf isoform X6 [K04365; EC 2.7.11.1]
  Raf1 (100769018): RAF proto-oncogene serine/threonine-protein kinase [K04366; EC 2.7.11.1]
  Map2k1 (100689403): dual specificity mitogen-activated protein kinase kinase 1 [K04368; EC 2.7.12.2]
  103158537: Unknown dual specificity mitogen-activated protein kinase kinase 1-like isoform X2 [K04368; EC 2.7.12.2]
  113835540: dual specificity mitogen-activated protein kinase kinase 1-like isoform X1 [K04368; EC 2.7.12.2]
  Map2k2 (100774204): dual specificity mitogen-activated protein kinase kinase 2 isoform X2 [K04369; EC 2.7.12.2]
  Mapk3 (100753149): mitogen-activated protein kinase 3 isoform X2 [K04371; EC 2.7.11.24]
  Mapk1 (100759514): mitogen-activated protein kinase 1 isoform X2 [K04371; EC 2.7.11.24]
  Myc (100773301): myc proto-oncogene protein isoform X2 [K04377]
  Rps6ka5 (100753249): ribosomal protein S6 kinase alpha-5 isoform X4 [K04445; EC 2.7.11.1]
  Tp53 (100682525): cellular tumor antigen p53 [K04451]
  Ccnd1 (100689063): G1/S-specific cyclin-D1 [K04503]
  Erbb2 (100759983): receptor tyrosine-protein kinase erbB-2 isoform X1 [K05083; EC 2.7.10.1]
  Fgfr3 (100764560): fibroblast growth factor receptor 3 isoform X1 [K05094; EC 2.7.10.1]
  Vegfa (100755957): LOW QUALITY PROTEIN: vascular endothelial growth factor A isoform X2 [K05448]
  Cdh1 (100758185): cadherin-1 [K05689]
  Src (100757188): proto-oncogene tyrosine-protein kinase Src isoform X2 [K05704; EC 2.7.10.2]
  Rb1 (100752928): LOW QUALITY PROTEIN: retinoblastoma-associated protein isoform X2 [K06618]
  E2f3 (100754647): transcription factor E2F3 isoform X1 [K06620]
  100764983: tumor suppressor ARF isoform X2 [K06621]
  Cdkn1a (103160601): cyclin-dependent kinase inhibitor 1 isoform X2 [K06625]
  Mdm2 (100770120): E3 ubiquitin-protein ligase Mdm2 isoform X3 [K06643; EC 2.3.2.27]
  Kras (100763178): GTPase KRas isoform X4 [K07827]
  100771078: Unknown GTPase KRas-like isoform X2 [K07827]
  113837633: Unknown GTPase KRas-like isoform X1 [K07827]
  113837935: Unknown GTPase KRas-like isoform X2 [K07827]
  113837956: Unknown GTPase KRas-like [K07827]
  113837960: Unknown GTPase KRas-like [K07827]
  113838098: Unknown GTPase KRas-like [K07827]
  113838146: Unknown GTPase KRas-like isoform X1 [K07827]
  113838228: Unknown GTPase KRas-like isoform X1 [K07827]
  113838326: Unknown GTPase KRas-like [K07827]
  113838417: Unknown GTPase KRas-like isoform X1 [K07827]
  113838488: Unknown GTPase KRas-like [K07827]
  113838583: Unknown GTPase KRas-like isoform X1 [K07827]
  113838653: Unknown GTPase KRas-like isoform X2 [K07827]
  113838676: Unknown GTPase KRas-like [K07827]
  113838679: Unknown GTPase KRas-like isoform X1 [K07827]
  113838692: Unknown GTPase KRas-like [K07827]
  113838722: Unknown GTPase KRas-like isoform X1 [K07827]
  113838746: Unknown GTPase KRas-like [K07827]
  113838796: Unknown GTPase KRas-like isoform X1 [K07827]
  113838818: Unknown GTPase KRas-like [K07827]
  113838871: Unknown GTPase KRas-like [K07827]
  113838872: Unknown GTPase KRas-like [K07827]
  113838876: Unknown GTPase KRas-like [K07827]
  113838892: Unknown GTPase KRas-like [K07827]
  113838898: Unknown GTPase KRas-like [K07827]
  113838914: Unknown GTPase KRas-like [K07827]
  113838921: Unknown GTPase KRas-like [K07827]
  113838942: Unknown GTPase KRas-like isoform X1 [K07827]
  113838943: Unknown GTPase KRas-like isoform X1 [K07827]
  113839007: Unknown GTPase HRas-like isoform X1 [K07827]
  113839011: Unknown GTPase KRas-like [K07827]
  113839127: Unknown GTPase KRas-like [K07827]
  118239746: Unknown GTPase KRas-like isoform X1 [K07827]
  118239767: Unknown GTPase KRas-like isoform X1 [K07827]
  118239768: Unknown GTPase KRas-like [K07827]
  118239770: Unknown GTPase KRas-like [K07827]
  118239801: Unknown GTPase KRas-like [K07827]
  118239825: Unknown GTPase KRas-like isoform X1 [K07827]
  Nras (100757614): GTPase NRas [K07828]
  Hbegf (100689423): proheparin-binding EGF-like growth factor isoform X2 [K08523]
  Dapk1 (100766355): death-associated protein kinase 1 isoform X2 [K08803; EC 2.7.11.1]
  Dapk2 (100773012): death-associated protein kinase 2 [K08803; EC 2.7.11.1]
  Dapk3 (100773624): death-associated protein kinase 3 isoform X5 [K08803; EC 2.7.11.1]
  Araf (100751432): serine/threonine-protein kinase A-Raf isoform X5 [K08845; EC 2.7.11.1]
  E2f2 (100754522): transcription factor E2F2 isoform X2 [K09389]
  100769756: ras association domain-containing protein 1 isoform X2 [K09850]
  Thbs1 (100760878): thrombospondin-1 isoform X1 [K16857]
  E2f1 (100758556): LOW QUALITY PROTEIN: transcription factor E2F1 isoform X2 [K17454]
  113833532: uroplakin-3a isoform X1 [K19520]
